Organism: Pseudomonas kielensis. Proteins placed by automatic annotation (unreviewed entries).

Sub-pathway: 3-deoxy-D-manno-octulosonate from D-ribulose 5-phosphate
Step 2 of 3: 3-deoxy-8-phosphooctulonate synthase (EC 2.5.1.55). Genes: kdsA (H7995_06895, A0A7X1GDC7)
  D-arabinose 5-phosphate + phosphoenolpyruvate + H2O = 3-deoxy-alpha-D-manno-2-octulosonate-8-phosphate + phosphate [RHEA:14053]

Pathway: 3-deoxy-D-manno-octulosonate biosynthesis (carbohydrate biosynthesis) in Pseudomonas kielensis.
